L-leucine biosynthesis in Salinimonas sediminis

Class: Amino-acid biosynthesis. Proteins placed by automatic annotation (unreviewed entries).

Sub-pathway: L-leucine from 3-methyl-2-oxobutanoate
Step 1 of 4: 2-isopropylmalate synthase (EC 2.3.3.13). Genes: leuA (D0Y50_03980, A0A346NJ99)
  3-methyl-2-oxobutanoate + acetyl-CoA + H2O = (2S)-2-isopropylmalate + CoA + H(+) [RHEA:21524]
Step 2 of 4: 3-isopropylmalate dehydratase (EC 4.2.1.33). Genes: leuD (D0Y50_03965, A0A346NJ96), leuC (D0Y50_03970, A0A346NJ97)
  (2R,3S)-3-isopropylmalate = (2S)-2-isopropylmalate [RHEA:32287]
Step 3 of 4: 3-isopropylmalate dehydrogenase (EC 1.1.1.85). Genes: leuB (D0Y50_03975, A0A346NJ98)
  (2R,3S)-3-isopropylmalate + NAD(+) = 4-methyl-2-oxopentanoate + CO2 + NADH [RHEA:32271]
Step 4 of 4: branched-chain-amino-acid transaminase (EC 2.6.1.42). Genes: ilvE (D0Y50_00350, A0A346NHE5)
  L-isoleucine + 2-oxoglutarate = (S)-3-methyl-2-oxopentanoate + L-glutamate [RHEA:24801]
  L-valine + 2-oxoglutarate = 3-methyl-2-oxobutanoate + L-glutamate [RHEA:24813]
  L-leucine + 2-oxoglutarate = 4-methyl-2-oxopentanoate + L-glutamate [RHEA:18321]
